# Fructose and mannose metabolism - Pleomorphomonas sp. SM30
KEGG pathway pleo00051
Organism: Pleomorphomonas sp. SM30 (Prokaryotes > Bacteria > Alphaproteobacteria > Pleomorphomonas)
Genes are placed on KEGG's reference pathway by orthology. The organism may not use every step.
Class: Metabolism > Carbohydrate metabolism

GDP-Man biosynthesis, Fru-6P => GDP-Man (module M01000, complete in this genome)
(1) D-Fructose 6-phosphate <=> D-Mannose 6-phosphate. D-Mannose 6-phosphate <=> D-Fructose 6-phosphate (R00772, EC 5.3.1.8). Catalysed by mannose-1-phosphate guanylyltransferase / mannose-6-phosphate isomerase: manC1 (OHA_1_01731).
(2) D-Mannose 6-phosphate <=> D-Mannose 1-phosphate (R01818, EC 5.4.2.8). Catalysed by phosphomannomutase / phosphoglucomutase: algC (OHA_1_01727).
(3) D-Mannose 1-phosphate => GDP-mannose. GTP + D-Mannose 1-phosphate <=> Diphosphate + GDP-mannose (R00885, EC 2.7.7.13). Catalysed by mannose-1-phosphate guanylyltransferase / mannose-6-phosphate isomerase: manC1.

GDP-D-Rha biosynthesis, GDP-Man => GDP-D-Rha (module M01018, complete in this genome)
(1) GDP-mannose => GDP-4-dehydro-6-deoxy-D-mannose. GDP-mannose <=> GDP-4-dehydro-6-deoxy-D-mannose + H2O (R00888, EC 4.2.1.47). Catalysed by GDPmannose 4,6-dehydratase: gmd (OHA_1_01732).
(2) GDP-4-dehydro-6-deoxy-D-mannose <=> GDP-6-deoxy-D-mannose. GDP-6-deoxy-D-mannose + NAD+ <=> GDP-4-dehydro-6-deoxy-D-mannose + NADH + H+ (R03397, EC 1.1.1.281). Catalysed by GDP-4-dehydro-6-deoxy-D-mannose reductase: rmd (OHA_1_01728). Alternatively: GDP-6-deoxy-D-mannose + NADP+ <=> GDP-4-dehydro-6-deoxy-D-mannose + NADPH + H+ (R03399, EC 1.1.1.281). Catalysed by GDP-4-dehydro-6-deoxy-D-mannose reductase: rmd.

Further reactions
D-Fructose => D-Fructose 6-phosphate. ATP + D-Fructose <=> ADP + D-Fructose 6-phosphate (R00760, EC 2.7.1.4). Catalysed by fructokinase: mak (OHA_1_01996), kdgK_1 (OHA_1_01702).
D-Fructose 6-phosphate => D-Fructose 1,6-bisphosphate. ATP + D-Fructose 6-phosphate <=> ADP + D-Fructose 1,6-bisphosphate (R00756, EC 2.7.1.11). Catalysed by 6-phosphofructokinase 2: pfkB (OHA_1_01243).
D-Fructose 1,6-bisphosphate => D-Fructose 6-phosphate. D-Fructose 1,6-bisphosphate + H2O <=> D-Fructose 6-phosphate + Orthophosphate (R00762, EC 3.1.3.11). Catalysed by fructose-1,6-bisphosphatase I: fbp (OHA_1_04311); fructose-1,6-bisphosphatase II / sedoheptulose-1,7-bisphosphatase: glpX (OHA_1_00833).
D-Fructose 1,6-bisphosphate <=> D-Glyceraldehyde 3-phosphate. D-Fructose 1,6-bisphosphate <=> Glycerone phosphate + D-Glyceraldehyde 3-phosphate (R01068, EC 4.1.2.13). Catalysed by fructose-bisphosphate aldolase, class II: fba (OHA_1_04309).
D-Glyceraldehyde 3-phosphate <=> Glycerone phosphate (R01015, EC 5.3.1.1). Catalysed by triosephosphate isomerase (TIM): tpiA (OHA_1_00195).
D-Fructose 1-phosphate <=> Glycerone phosphate + D-Glyceraldehyde (R02568, EC 4.1.2.13). Catalysed by fructose-bisphosphate aldolase, class II: fba.
D-Fructose => D-Fructose 1-phosphate. Protein N(pi)-phospho-L-histidine + D-Fructose <=> Protein histidine + D-Fructose 1-phosphate (R03232, EC 2.7.1.202). Catalysed by fructose PTS system EIIBC or EIIC component: fruA (OHA_2_00005).
D-Mannose => D-Mannose 6-phosphate. Protein N(pi)-phospho-L-histidine + D-Mannose <=> Protein histidine + D-Mannose 6-phosphate (R02630, EC 2.7.1.191). Catalysed by mannose PTS system EIIA component: manX (OHA_1_01870).
L-Rhamnose <=> L-Rhamnulose (R02437, EC 5.3.1.14). Catalysed by L-rhamnose isomerase / sugar isomerase: OHA_1_01317.
D-Sorbitol <=> D-Fructose. D-Sorbitol + NAD+ <=> D-Fructose + NADH + H+ (R00875, EC 1.1.1.14). Catalysed by L-iditol 2-dehydrogenase: gutB_2 (OHA_1_04236).
alpha-D-Glucose <=> D-Fructose (R00878, EC 5.3.1.5). Catalysed by xylose isomerase: xylA_1 (OHA_1_00145), xylA_2 (OHA_1_01699).
L-Fuculose 1-phosphate => (S)-Lactaldehyde + Glycerone phosphate. L-Fuculose 1-phosphate <=> Glycerone phosphate + (S)-Lactaldehyde (R02262, EC 4.1.2.17). Catalysed by L-fuculose-phosphate aldolase: fucA (OHA_1_04253).
L-Fucose => L-Fucono-1,5-lactone. L-Fucose + NAD+ <=> L-Fucono-1,5-lactone + NADH + H+ (R08926, EC 1.1.1.122). Catalysed by D-threo-aldose 1-dehydrogenase: fdh (OHA_1_00229), pld1_1 (OHA_1_01099), pld1_2 (OHA_1_01758).
2-Dehydro-3-deoxy-L-fuconate => 2,4-Diketo-3-deoxy-L-fuconate. 2-Dehydro-3-deoxy-L-fuconate + NAD+ <=> 2,4-Diketo-3-deoxy-L-fuconate + NADH + H+ (R10690, EC 1.1.1.434). Catalysed by 2-dehydro-3-deoxy-L-fuconate 4-dehydrogenase: OHA_1_00912.
Mannitol <=> D-Fructose. Mannitol + NAD+ <=> D-Fructose + NADH + H+ (R00868, EC 1.1.1.67). Catalysed by mannitol 2-dehydrogenase: mtlK_2 (OHA_1_03634).

Modules complete in this genome
GDP-Man biosynthesis, Fru-6P => GDP-Man (M01000)
GDP-D-Rha biosynthesis, GDP-Man => GDP-D-Rha (M01018)
